# Carbon fixation in photosynthetic organisms - Anaerobutyricum hallii
KEGG pathway ehl00710
Organism: Anaerobutyricum hallii (Prokaryotes > Bacteria > Clostridia > Anaerobutyricum)
Derived from the reference map by orthology, which does not show that the pathway is active here.
Class: Metabolism > Energy metabolism

Reductive pentose phosphate cycle (Calvin cycle) (module M00165, partly present)
1) CO2 + D-Ribulose 1,5-bisphosphate => 3-Phospho-D-glycerate. Reaction R00024. No gene is listed for this step.
2) 3-Phospho-D-glycerate => 3-Phospho-D-glyceroyl phosphate. ATP + 3-Phospho-D-glycerate <=> ADP + 3-Phospho-D-glyceroyl phosphate (R01512, EC 2.7.2.3). Catalysed by phosphoglycerate kinase: EHLA_0910.
3) 3-Phospho-D-glyceroyl phosphate => D-Glyceraldehyde 3-phosphate. D-Glyceraldehyde 3-phosphate + Orthophosphate + NAD+ <=> 3-Phospho-D-glyceroyl phosphate + NADH + H+ (R01061, EC 1.2.1.12). Catalysed by glyceraldehyde 3-phosphate dehydrogenase (phosphorylating): EHLA_0909.
4) D-Glyceraldehyde 3-phosphate <=> Glycerone phosphate (R01015, EC 5.3.1.1). Catalysed by triosephosphate isomerase (TIM): EHLA_0911.
5) D-Glyceraldehyde 3-phosphate + Glycerone phosphate => D-Fructose 1,6-bisphosphate. D-Fructose 1,6-bisphosphate <=> Glycerone phosphate + D-Glyceraldehyde 3-phosphate (R01068, EC 4.1.2.13). Catalysed by fructose-bisphosphate aldolase, class II: EHLA_0347.
6) D-Fructose 1,6-bisphosphate => D-Fructose 6-phosphate. D-Fructose 1,6-bisphosphate + H2O <=> D-Fructose 6-phosphate + Orthophosphate (R00762, EC 3.1.3.11). Catalysed by fructose-1,6-bisphosphatase III: EHLA_2301.
7) D-Fructose 6-phosphate + D-Glyceraldehyde 3-phosphate <=> D-Erythrose 4-phosphate + D-Xylulose 5-phosphate (R01067, EC 2.2.1.1). Catalysed by transketolase: EHLA_2922, EHLA_2923.
8) D-Erythrose 4-phosphate + Glycerone phosphate => Sedoheptulose 1,7-bisphosphate. Sedoheptulose 1,7-bisphosphate <=> Glycerone phosphate + D-Erythrose 4-phosphate (R01829, EC 4.1.2.13). Catalysed by fructose-bisphosphate aldolase, class II: EHLA_0347.
9) From the product of step 7: D-Erythrose 4-phosphate + D-Fructose 6-phosphate => Sedoheptulose 7-phosphate + D-Glyceraldehyde 3-phosphate. Sedoheptulose 7-phosphate + D-Glyceraldehyde 3-phosphate <=> D-Erythrose 4-phosphate + D-Fructose 6-phosphate (R08575, EC 2.2.1.2). Catalysed by transaldolase: EHLA_1270.
10) From the product of step 8: Sedoheptulose 1,7-bisphosphate => Sedoheptulose 7-phosphate. Reaction R01845. No gene is listed for this step.
11) Sedoheptulose 7-phosphate + D-Glyceraldehyde 3-phosphate <=> D-Ribose 5-phosphate + D-Xylulose 5-phosphate (R01641, EC 2.2.1.1). Catalysed by transketolase: EHLA_2922, EHLA_2923.
12) D-Ribose 5-phosphate <=> D-Ribulose 5-phosphate (R01056, EC 5.3.1.6). Catalysed by ribose 5-phosphate isomerase B: EHLA_0118, EHLA_0120.
13) From the product of step 11: D-Xylulose 5-phosphate => D-Ribulose 5-phosphate. D-Ribulose 5-phosphate <=> D-Xylulose 5-phosphate (R01529, EC 5.1.3.1). Catalysed by ribulose-phosphate 3-epimerase: EHLA_0316.
14) D-Ribulose 5-phosphate => D-Ribulose 1,5-bisphosphate. Reaction R01523. No gene is listed for this step.

Further reactions
- Pyruvate => Phosphoenolpyruvate. ATP + Pyruvate + Orthophosphate <=> AMP + Phosphoenolpyruvate + Diphosphate (R00206, EC 2.7.9.1). Catalysed by pyruvate, orthophosphate dikinase: EHLA_1625.
- Oxaloacetate => Phosphoenolpyruvate. ATP + Oxaloacetate <=> ADP + Phosphoenolpyruvate + CO2 (R00341, EC 4.1.1.49). Catalysed by phosphoenolpyruvate carboxykinase (ATP): EHLA_0052.
